SMPD1: predicted functional interactions
Reactome functional interaction network. Organism: Homo sapiens.

SMPD1 has a predicted functional interaction (classifier score) with ANXA4 (0.91).